Photosynthesis > photophosphorylation > linear electron flow
Durio zibethinus, MapMan bin assignment (PLAZA 5.0)

Identifier: 1.1.5
Parent bin: Photosynthesis > photophosphorylation
Child terms with annotated genes: Photosynthesis > photophosphorylation > linear electron flow > ferredoxin electron carrier activities (9); Photosynthesis > photophosphorylation > linear electron flow > ferredoxin-NADP reductase (FNR) activity (8)

Photosynthesis > photophosphorylation > linear electron flow > ferredoxin electron carrier activities (9):
Duzib052G0560, Duzib205G0717, Duzib084G0654, Duzib132G0389, Duzib212G0200, Duzib170G1036, Duzib150G1181, Duzib168G0623, Duzib248G0194

Photosynthesis > photophosphorylation > linear electron flow > ferredoxin-NADP reductase (FNR) activity (8):
- Duzib138G1424
- Duzib133G1484
- Duzib132G1024
- Duzib132G1036
- Duzib187G1458
- Duzib264G1258
- Duzib187G0815
- Duzib052G1158
